Phosphatidylglycerol biosynthesis in Paenibacillus rigui

Class: Phospholipid metabolism. Proteins placed by automatic annotation (unreviewed entries).

Sub-pathway: phosphatidylglycerol from CDP-diacylglycerol
Step 1 of 2: CDP-diacylglycerol--glycerol-3-phosphate 1-phosphatidyltransferase (EC 2.7.8.5). Genes: pgsA (CF651_19750, A0A229UMY2)
  a CDP-1,2-diacyl-sn-glycerol + sn-glycerol 3-phosphate = a 1,2-diacyl-sn-glycero-3-phospho-(1'-sn-glycero-3'-phosphate) + CMP + H(+) [RHEA:12593]

Not placed at a step:
Other members. Genes: CF651_10655 (A0A229USS0)
